AGORA2 Brachyspira aalborgi PC5587 p: CoA synthesis
Organism: Brachyspira aalborgi PC5587 p
8 reactions and 5 genes.

1. acyl-carrier protein synthase (ACPS1), EC 2.7.8.7
   apoprotein + Coenzyme A -> acyl carrier protein + proton + adenosine 3,5-bismonophosphate(4-)  (cytosol)

2. 2 dehydropantoate 2 reductase (DPRr), EC 1.1.1.169
   2-Dehydropantoate + proton + Nicotinamide adenine dinucleotide phosphate - reduced <-> Nicotinamide adenine dinucleotide phosphate + (R)-Pantoate  (cytosol)
   Genes: Brachyspira_aalborgi_PC5587_p__.RAST.CDS.1764

3. Pantothenate Kinase (PNTK), EC 2.7.1.33
   ATP + (R)-Pantothenate -> D-4-Phosphopantothenate + ADP + proton  (cytosol)
   Genes: Brachyspira_aalborgi_PC5587_p__.RAST.CDS.1646

4. Phosphopantothenate-Cysteine Ligase (PPNCL3), EC 6.3.2.-, 6.3.2.5
   D-4-Phosphopantothenate + ATP + L-cysteine -> N-((R)-4-Phosphopantothenoyl)-L-cysteine + AMP + proton + Diphosphate  (cytosol)
   Genes: Brachyspira_aalborgi_PC5587_p__.RAST.CDS.1489

5. Phosphopantothenoylcysteine Decarboxylase (PPCDC), EC 4.1.1.36
   N-((R)-4-Phosphopantothenoyl)-L-cysteine + proton -> Carbon dioxide + Pantetheine 4-phosphate  (cytosol)
   Genes: Brachyspira_aalborgi_PC5587_p__.RAST.CDS.1489 and Brachyspira_aalborgi_PC5587_p__.RAST.CDS.1489

6. Phosphopantetheine Adenylyltransferase (Ec 2.7.7.3) (PTPAT)
   ATP + proton + Pantetheine 4-phosphate -> Dephospho-CoA + Diphosphate  (cytosol)
   Genes: Brachyspira_aalborgi_PC5587_p__.RAST.CDS.1504

7. Dephospho Coenzyme A Kinase (DPCOAK), EC 2.7.1.24
   ATP + Dephospho-CoA -> ADP + Coenzyme A + proton  (cytosol)
   Genes: Brachyspira_aalborgi_PC5587_p__.RAST.CDS.1197

8. (R)-4-Phosphopantothenate:L-Cysteine Ligase Ec:6.3.2.5 (r0671)
   D-4-Phosphopantothenate + CTP + L-cysteine -> N-((R)-4-Phosphopantothenoyl)-L-cysteine + CMP + proton + Diphosphate  (cytosol)
   Genes: Brachyspira_aalborgi_PC5587_p__.RAST.CDS.1489